# Pinene, camphor and geraniol degradation - Kaistella jeonii
KEGG pathway cjg00907
Organism: Kaistella jeonii (Prokaryotes > Bacteria > Bacteroidota > Kaistella)
The steps and any description are KEGG's general ones. This genome's genes are matched to them by orthology.
Class: Metabolism > Metabolism of terpenoids and polyketides

[Reactions]
  3-Hydroxy-3-(4-methylpent-3-en-1-yl)glutaryl-CoA => 7-Methyl-3-oxo-6-octenoyl-CoA. 3-Hydroxy-3-(4-methylpent-3-en-1-yl)glutaryl-CoA <=> 7-Methyl-3-oxo-6-octenoyl-CoA + Acetate (R08090, EC 4.1.3.4). Catalysed by hydroxymethylglutaryl-CoA lyase: yngG (NCTC13459_02274).
  7-Methyl-3-oxo-6-octenoyl-CoA => 5-Methylhex-4-enoyl-CoA. 7-Methyl-3-oxo-6-octenoyl-CoA + CoA <=> 5-Methylhex-4-enoyl-CoA + Acetyl-CoA (R08091, EC 2.3.1.16). Catalysed by acetyl-CoA acyltransferase: thlA_1 (NCTC13459_00356).
  3-Hydroxy-5-methylhex-4-enoyl-CoA => 5-Methyl-3-oxo-4-hexenoyl-CoA. 3-Hydroxy-5-methylhex-4-enoyl-CoA + NAD+ <=> 5-Methyl-3-oxo-4-hexenoyl-CoA + NADH + H+ (R08094, EC 1.1.1.35). Catalysed by 3-hydroxyacyl-CoA dehydrogenase: fadB2 (NCTC13459_00990).
  5-Methyl-3-oxo-4-hexenoyl-CoA => 3-Methylcrotonyl-CoA. 5-Methyl-3-oxo-4-hexenoyl-CoA + CoA <=> 3-Methylcrotonyl-CoA + Acetyl-CoA (R08095, EC 2.3.1.16). Catalysed by acetyl-CoA acyltransferase: thlA_1.
